Organism: Acetobacter nitrogenifigens DSM 23921 = NBRC 105050. Proteins placed by automatic annotation (unreviewed entries).

Sub-pathway: cob(II)yrinate a,c-diamide from sirohydrochlorin (anaerobic route)
Step 10 of 10: cobyrinate a,c-diamide synthase (glutamine-hydrolyzing) (EC 6.3.5.11). Genes: cobB_1 (ANI02nite_15000, A0A511X9I5)
  cob(II)yrinate + 2 L-glutamine + 2 ATP + 2 H2O = cob(II)yrinate a,c diamide + 2 L-glutamate + 2 ADP + 2 phosphate + 2 H(+) [RHEA:26289]

Sub-pathway: adenosylcobalamin from cob(II)yrinate a,c-diamide
Step 2 of 7: corrinoid adenosyltransferase (EC 2.5.1.17). Genes: cobO (ANI02nite_15130, A0A511X9K8), pduO (ANI02nite_19320, A0A511XAQ6)
  2 cob(II)alamin + reduced [electron-transfer flavoprotein] + 2 ATP = 2 adenosylcob(III)alamin + 2 triphosphate + oxidized [electron-transfer flavoprotein] + 3 H(+) [RHEA:28671]
  2 cob(II)yrinate a,c diamide + reduced [electron-transfer flavoprotein] + 2 ATP = 2 adenosylcob(III)yrinate a,c-diamide + 2 triphosphate + oxidized [electron-transfer flavoprotein] + 3 H(+) [RHEA:11528]
Step 5 of 7: adenosylcobinamide-phosphate guanylyltransferase (EC 2.7.7.62); adenosylcobinamide kinase (EC 2.7.1.156). Genes: ANI02nite_05960 (A0A511X6Z8)
  adenosylcob(III)inamide phosphate + GTP + H(+) = adenosylcob(III)inamide-GDP + diphosphate [RHEA:22712]
  adenosylcob(III)inamide + ATP = adenosylcob(III)inamide phosphate + ADP + H(+) [RHEA:15769]
  adenosylcob(III)inamide + GTP = adenosylcob(III)inamide phosphate + GDP + H(+) [RHEA:15765]
Step 7 of 7: adenosylcobinamide-GDP ribazoletransferase (EC 2.7.8.26). Genes: cobS (ANI02nite_05990, A0A511X720)
  alpha-ribazole + adenosylcob(III)inamide-GDP = adenosylcob(III)alamin + GMP + H(+) [RHEA:16049]
  alpha-ribazole 5'-phosphate + adenosylcob(III)inamide-GDP = adenosylcob(III)alamin 5'-phosphate + GMP + H(+) [RHEA:23560]

Not placed at a step:
Member: threonine-phosphate decarboxylase (EC 4.1.1.81). Genes: ANI02nite_14980 (A0A511X9J7)
  O-phospho-L-threonine + H(+) = (R)-1-aminopropan-2-yl phosphate + CO2 [RHEA:11492]
Other members. Genes: cobM (ANI02nite_15010, A0A511X9J0), cobI (ANI02nite_15070, A0A511X9J4), cobL (ANI02nite_15030, A0A511X9J6), cobQ_1 (ANI02nite_15140, A0A511X9K4), cobH (ANI02nite_15080, A0A511X9K7), cobJ (ANI02nite_15060, A0A511X9L2), cobD (ANI02nite_15160, A0A511X9M6), cobK (ANI02nite_15050, A0A511X9N3), cobQ_2 (ANI02nite_16170, A0A511X9V7)

Pathway: adenosylcobalamin biosynthesis (cofactor biosynthesis) in Acetobacter nitrogenifigens DSM 23921 = NBRC 105050.
